Organism: Terrapene triunguis. Proteins placed by automatic annotation (unreviewed entries).

Member: N-acylneuraminate cytidylyltransferase (EC 2.7.7.43). Genes: CMAS (A0A674IWM2)
  an N-acylneuraminate + CTP = a CMP-N-acyl-beta-neuraminate + diphosphate [RHEA:11344]

Pathway: N-acetylneuraminate metabolism (amino-sugar metabolism) in Terrapene triunguis.
